Organism: Oryza punctata
Source: OpunctataCyc enzyme list, placed on PMN pathways by enzyme name (computationally predicted pathway/genome database)

Reaction steps:
1. H+ + pyruvate + D-glyceraldehyde 3-phosphate => 1-deoxy-D-xylulose 5-phosphate + CO2 (EC 2.2.1.7)
   enzyme: 1-deoxy-D-xylulose-5-phosphate synthase, encoded by OPUNC05G14300, OPUNC06G02590, OPUNC07G05600, OPUNC07G23830
2. 1-deoxy-D-xylulose 5-phosphate + NADPH + H+ => 2-C-methyl-D-erythritol 4-phosphate + NADP+ (EC 1.1.1.267)
   enzyme: 1-deoxy-D-xylulose 5-phosphate reductoisomerase, encoded by OPUNC01G00440, OPUNC07G05600
3. H+ + 2-C-methyl-D-erythritol 4-phosphate + CTP => 4-(cytidine 5'-diphospho)-2-C-methyl-D-erythritol + diphosphate (EC 2.7.7.60)
   enzyme: 2-C-methyl-D-erythritol 4-phosphate cytidylyltransferase, encoded by OPUNC01G38530
4. 4-(cytidine 5'-diphospho)-2-C-methyl-D-erythritol + ATP => H+ + 2-phospho-4-(cytidine 5'-diphospho)-2-C-methyl-D-erythritol + ADP (EC 2.7.1.148)
   enzyme: 4-(cytidine 5'-diphospho)-2-C-methyl-D-erythritol kinase, encoded by OPUNC01G33200
5. 2-phospho-4-(cytidine 5'-diphospho)-2-C-methyl-D-erythritol => 2-C-methyl-D-erythritol-2,4-cyclodiphosphate + CMP (EC 4.6.1.12)
   enzyme: 2-C-methyl-D-erythritol 2,4-cyclodiphosphate synthase, encoded by OPUNC02G25650
6. 2-C-methyl-D-erythritol-2,4-cyclodiphosphate + a reduced flavodoxin => (E)-4-hydroxy-3-methylbut-2-en-1-yl diphosphate + an oxidized flavodoxin + H2O + H+ (EC 1.17.7.3)
   no enzyme is linked to this step in the database
7. (E)-4-hydroxy-3-methylbut-2-en-1-yl diphosphate + 2 reduced ferredoxin [iron-sulfur] cluster + 2 H+ => 3-methylbut-3-en-1-yl diphosphate + 2 oxidized ferredoxin [iron-sulfur] cluster + H2O (EC 1.17.7.4)
   enzyme: isopentenyl-diphosphate:NAD(P)+ oxidoreductase, encoded by OPUNC03G30170, OPUNC03G30180
8. 3-methylbut-3-en-1-yl diphosphate <=> prenyl diphosphate (EC 5.3.3.2)
   enzyme: isopentenyl-diphosphate Delta-isomerase, encoded by OPUNC02G32820, OPUNC05G14520, OPUNC07G16590
9. (E)-4-hydroxy-3-methylbut-2-en-1-yl diphosphate + 2 reduced ferredoxin [iron-sulfur] cluster + 2 H+ => prenyl diphosphate + 2 oxidized ferredoxin [iron-sulfur] cluster + H2O (EC 1.17.7.4)
   enzyme: dimethylallyl-diphosphate:NAD(P)+ oxidoreductase, encoded by OPUNC03G30170, OPUNC03G30180
   follows step 6

Genes (13): OPUNC05G14300, OPUNC06G02590, OPUNC07G05600, OPUNC07G23830, OPUNC01G00440, OPUNC01G38530, OPUNC01G33200, OPUNC02G25650, OPUNC03G30170, OPUNC03G30180, OPUNC02G32820, OPUNC05G14520, OPUNC07G16590

The pathway described above is: methylerythritol phosphate pathway I

Identifier: NONMEVIPP-PWY
Synonyms: nonmevalonate isopentenyl diphosphate biosynthesis; methylerythritol phosphate degradation; MEP degradation; deoxyxylulose phosphate pathway; DOXP pathway; Rohmer pathway; isopentenyl diphosphate biosynthesis -- mevalonate-independent; nonmevalonate isoprenoid pathway; MEP pathway
Pathway class: Methylerythritol Phosphate Pathways
Part of: superpathway of geranylgeranyl diphosphate biosynthesis II (via MEP)
Linked pathways: 3-methylbut-3-en-1-yl diphosphate -> geranyl diphosphate biosynthesis -> Polyprenyl Biosynthesis; prenyl diphosphate -> geranyl diphosphate biosynthesis; D-glyceraldehyde 3-phosphate -> Glycolysis; pyruvate -> Glycolysis
Evidence in the reference record: experimental

Summary (from the reference record of this pathway):
General Information: The biosynthesis of isopentenyl diphosphate (IPP) occurs via two distinct routes: the mevalonate pathway I (MVA pathway) and the methylerythritol phosphate pathway I (MEP pathway, this pathway). In the former, IPP is synthesized from the condensation of three acetyl-CoA molecules; in contrast, in the MEP pathway IPP is synthesized via the condensation of pyruvate and D-glyceraldehyde 3-phosphate. For many years, the MVA pathway was considered to be the sole source of IPP in all living organisms, however, several inconsistencies led to the discovery of the MEP pathway in bacteria and plants. In plants the MVA pathway is located in the cytosol whilst the MEP pathway is found in plastids. In addition to the plastids of plants, the MEP pathway is present in many bacteria. However, it is not present in mammals.
